AMP biosynthesis via de novo pathway in Mucilaginibacter oryzae

Class: Purine metabolism. Proteins placed by automatic annotation (unreviewed entries).

Sub-pathway: AMP from IMP
Step 1 of 2: adenylosuccinate synthase (EC 6.3.4.4). Genes: purA (LX99_02811, A0A316HBN2)
  IMP + L-aspartate + GTP = N(6)-(1,2-dicarboxyethyl)-AMP + GDP + phosphate + 2 H(+) [RHEA:15753]
Step 2 of 2: adenylosuccinate lyase (EC 4.3.2.2). Genes: LX99_01460 (A0A316HET1)
  (2S)-2-[5-amino-1-(5-phospho-beta-D-ribosyl)imidazole-4-carboxamido]succinate = 5-amino-1-(5-phospho-beta-D-ribosyl)imidazole-4-carboxamide + fumarate [RHEA:23920]
  N(6)-(1,2-dicarboxyethyl)-AMP = fumarate + AMP [RHEA:16853]
